Fatty Acid Degradation in Bacillus vireti DSM 15602
Subsystem of EMBL GEMs Bacillus vireti DSM 15602, a genome-scale metabolic model of Bacillus vireti DSM 15602. It holds 3 reactions and 8 genes.
The model file names no subsystems; reactions are grouped by the subsystem or pathway that their identifiers have in BiGG, VMH, KEGG or MetaCyc, so a group may be only a fragment of its pathway.

1. Acyl-CoA dehydrogenase (butanoyl-CoA), EC 1.3.99.2
   Crotonoyl-CoA + H+ + NADH => Butanoyl-CoA + NAD+  (cytosol)
   Genes: WP_024026340.1 or WP_024027295.1 or WP_024031013.1 or WP_024031172.1 or WP_047771784.1

2. Acyl-CoA dehydrogenase (hexanoyl-CoA), EC 1.3.1.44
   H+ + Trans-Hex-2-enoyl-CoA + NADH => Hexanoyl-CoA (n-C6:0CoA) + NAD+  (cytosol)
   Genes: WP_024027295.1 or WP_047771784.1

3. Fatty acid  CoA ligase  tetradecanoate
   ATP + CoA + Tetradecanoate (n-C14:0) => AMP + Diphosphate + Tetradecanoyl-CoA (n-C14:0CoA)  (cytosol)
   Genes: WP_024028502.1 or WP_024029208.1 or WP_024029295.1